# Valine, leucine and isoleucine biosynthesis - Blastomyces gilchristii
KEGG pathway bgh00290
Organism: Blastomyces gilchristii (Eukaryotes > Fungi > Ascomycetes > Eurotiomycetes)
The steps and any description are KEGG's general ones. This genome's genes are matched to them by orthology.
Class: Metabolism > Amino acid metabolism

Valine/isoleucine biosynthesis, pyruvate => valine / 2-oxobutanoate => isoleucine (module M00019, complete in this genome):
(1) Pyruvate => (S)-2-Acetolactate. (S)-2-Acetolactate + CO2 <=> 2 Pyruvate (R00226, EC 2.2.1.6). Catalysed by acetolactate synthase I/II/III large subunit: BDBG_07447; acetolactate synthase I/III small subunit: BDBG_02629.
(2) (S)-2-Acetolactate <=> 3-Hydroxy-3-methyl-2-oxobutanoic acid (R05071, EC 1.1.1.86). Catalysed by ketol-acid reductoisomerase: BDBG_05190.
(3) 3-Hydroxy-3-methyl-2-oxobutanoic acid <=> (R)-2,3-Dihydroxy-3-methylbutanoate. (R)-2,3-Dihydroxy-3-methylbutanoate + NADP+ <=> 3-Hydroxy-3-methyl-2-oxobutanoic acid + NADPH + H+ (R04440, EC 1.1.1.86). Catalysed by ketol-acid reductoisomerase: BDBG_05190.
  Alternative to steps 2-3: (S)-2-Acetolactate => (R)-2,3-Dihydroxy-3-methylbutanoate. (R)-2,3-Dihydroxy-3-methylbutanoate + NADP+ <=> (S)-2-Acetolactate + NADPH + H+ (R04439, EC 1.1.1.86). Catalysed by ketol-acid reductoisomerase: BDBG_05190.
(4) (R)-2,3-Dihydroxy-3-methylbutanoate => 3-Methyl-2-oxobutanoic acid. (R)-2,3-Dihydroxy-3-methylbutanoate <=> 3-Methyl-2-oxobutanoic acid + H2O (R04441, EC 4.2.1.9). Catalysed by dihydroxy-acid dehydratase: BDBG_04633, BDBG_05763.
(5) 3-Methyl-2-oxobutanoic acid => L-Valine. L-Valine + 2-Oxoglutarate <=> 3-Methyl-2-oxobutanoic acid + L-Glutamate (R01214, EC 2.6.1.42). Catalysed by branched-chain amino acid aminotransferase: BDBG_03972, BDBG_04778.
(6) New starting compound: 2-Oxobutanoate => (S)-2-Aceto-2-hydroxybutanoate. Pyruvate + 2-Oxobutanoate <=> (S)-2-Aceto-2-hydroxybutanoate + CO2 (R08648, EC 2.2.1.6). Catalysed by acetolactate synthase I/II/III large subunit: BDBG_07447; acetolactate synthase I/III small subunit: BDBG_02629.
(7) (S)-2-Aceto-2-hydroxybutanoate <=> (R)-3-Hydroxy-3-methyl-2-oxopentanoate (R05069, EC 1.1.1.86). Catalysed by ketol-acid reductoisomerase: BDBG_05190.
(8) (R)-3-Hydroxy-3-methyl-2-oxopentanoate <=> (R)-2,3-Dihydroxy-3-methylpentanoate. (R)-2,3-Dihydroxy-3-methylpentanoate + NADP+ <=> (R)-3-Hydroxy-3-methyl-2-oxopentanoate + NADPH + H+ (R05068, EC 1.1.1.86). Catalysed by ketol-acid reductoisomerase: BDBG_05190.
(9) (R)-2,3-Dihydroxy-3-methylpentanoate => (S)-3-Methyl-2-oxopentanoic acid. (R)-2,3-Dihydroxy-3-methylpentanoate <=> (S)-3-Methyl-2-oxopentanoic acid + H2O (R05070, EC 4.2.1.9). Catalysed by dihydroxy-acid dehydratase: BDBG_04633, BDBG_05763.
(10) (S)-3-Methyl-2-oxopentanoic acid => L-Isoleucine. L-Isoleucine + 2-Oxoglutarate <=> (S)-3-Methyl-2-oxopentanoic acid + L-Glutamate (R02199, EC 2.6.1.42). Catalysed by branched-chain amino acid aminotransferase: BDBG_03972, BDBG_04778.

Leucine biosynthesis, 2-oxoisovalerate => 2-oxoisocaproate (module M00432, complete in this genome):
(1) 3-Methyl-2-oxobutanoic acid + Acetyl-CoA => alpha-Isopropylmalate. alpha-Isopropylmalate + CoA <=> Acetyl-CoA + 3-Methyl-2-oxobutanoic acid + H2O (R01213, EC 2.3.3.13). Catalysed by 2-isopropylmalate synthase: BDBG_08389.
(2) alpha-Isopropylmalate <=> (2R,3S)-3-Isopropylmalate. alpha-Isopropylmalate <=> 2-Isopropylmaleate + H2O (R03968, EC 4.2.1.33). Catalysed by 3-isopropylmalate dehydratase: BDBG_00593. Then: (2R,3S)-3-Isopropylmalate <=> 2-Isopropylmaleate + H2O (R04001, EC 4.2.1.33). Catalysed by 3-isopropylmalate dehydratase: BDBG_00593.
(3) (2R,3S)-3-Isopropylmalate => 4-Methyl-2-oxopentanoate. (2R,3S)-3-Isopropylmalate + NAD+ <=> (2S)-2-Isopropyl-3-oxosuccinate + NADH + H+ (R04426, EC 1.1.1.85). Catalysed by 3-isopropylmalate dehydrogenase: BDBG_07518, BDBG_09192. Then: 4-Methyl-2-oxopentanoate + CO2 <=> (2S)-2-Isopropyl-3-oxosuccinate (R01652). Non-enzymatic.

Further reactions:
  L-Threonine => 2-Oxobutanoate. L-Threonine <=> 2-Oxobutanoate + Ammonia (R00996, EC 4.3.1.19). Catalysed by threonine dehydratase: BDBG_02411, BDBG_05189; L-serine/L-threonine ammonia-lyase: BDBG_01860.
  D-erythro-3-Methylmalate => 2-Oxobutanoate. 2-Oxobutanoate + CO2 + NADH + H+ <=> D-erythro-3-Methylmalate + NAD+ (R00994, EC 1.1.1.85). Catalysed by 3-isopropylmalate dehydrogenase: BDBG_07518, BDBG_09192.
  L-Leucine <=> 4-Methyl-2-oxopentanoate. L-Leucine + 2-Oxoglutarate <=> 4-Methyl-2-oxopentanoate + L-Glutamate (R01090, EC 2.6.1.42). Catalysed by branched-chain amino acid aminotransferase: BDBG_03972, BDBG_04778.

Modules complete in this genome:
  Valine/isoleucine biosynthesis, pyruvate => valine / 2-oxobutanoate => isoleucine (M00019)
  Isoleucine biosynthesis, threonine => 2-oxobutanoate => isoleucine (M00570)
  Leucine biosynthesis, 2-oxoisovalerate => 2-oxoisocaproate (M00432)
